Galactose metabolism in Alsobacter soli

Class: Carbohydrate metabolism. Proteins placed by automatic annotation (unreviewed entries).

Member: UDP-glucose 4-epimerase (EC 5.1.3.2). Genes: galE (SLNSH_01475, A0A2T1HZR6)
  UDP-alpha-D-glucose = UDP-alpha-D-galactose [RHEA:22168]
